modelHpoBIGG (hanpo-GEM): Glycosylphosphatidylinositol (GPI)-anchor biosynthesis
Organism: Ogataea polymorpha
3 reactions and 4 genes.

1. acylation of GPI inositol at 2 position, GPI-anchor assembly, step 3 (r_0137), EC 2.3.-.-
   6-(alpha-D-glucosaminyl)-1-phosphatidyl-1D-myo-inositol + palmitoyl-CoA <=> 6-(alpha-D-glucosaminyl)-O-acyl-1-phosphatidyl-1D-myo-inositol + CoA  (endoplasmic reticulum)
   Genes: Hanpo2_82690
   Evidence: PMID 12714589
   Note: Included by getModelFromHomology

2. GPI-anchor assembly, step 6 (r_0520), EC 2.-.-.-
   6-O-[alpha-D-mannosyl-(1->4)-alpha-D-glucosaminyl]-O-acyl-1-phosphatidyl-1D-myo-inositol + phosphatidylethanolamine backbone <=> 6-O-{2-O-[(2-aminoethyl)phosphoryl]-alpha-D-mannosyl-(1->4)-alpha-D-glucosaminyl}-O-acyl-1-phosphatidyl-1D-myo-inositol  (endoplasmic reticulum)
   Genes: Hanpo2_15063
   Evidence: PMID 11102867
   Note: Included by getModelFromHomology

3. GPI-anchor assembly, step 9 (r_0523), EC 2.-.-.-
   6-O-{alpha-D-mannosyl-(1->2)-alpha-D-mannosyl-(1->6)-2-O-[(2-aminoethyl)phosphoryl]-alpha-D-mannosyl-(1->4)-alpha-D-glucosaminyl}-O-acyl-1-phosphatidyl-1D-myo-inositol + phosphatidylethanolamine backbone <=> 6-[6-(2-aminoethylphosphoryl)-alpha-mannosyl-(1->6)-2-(2-aminoethylphosphoryl)-alpha-mannosyl-(1->6)-alpha-2-(2-aminoethylphosphoryl)mannosyl-(1->4)-alpha-glucosaminyl]-O-acyl-1-phosphatidyl-1D-myo-inositol + diglyceride backbone  (endoplasmic reticulum)
   Genes: Hanpo2_16207 or Hanpo2_40825
   Evidence: PMID 10793139
   Note: Included by getModelFromHomology